reductive monocarboxylic acid cycle

Organism: Streptococcus pneumoniae D39
Source: SPNE373153Cyc 17.0 (computationally predicted pathway/genome database)

Reactions in order:
1. pyruvate + coenzyme A => formate + acetyl-CoA (EC 2.3.1.54; PYRUVFORMLY-RXN)
   enzyme: pyruvate formate-lyase, encoded by pfl (SPD_0235); located in cytoplasm
   enzyme: formate acetyltransferase, encoded by pflB (SPD_0420); located in cytoplasm
   follows step 2
2. acetyl-CoA + CO2 + a reduced ferredoxin + H+ <=> pyruvate + coenzyme A + an oxidized ferredoxin (EC 1.2.7.1; PYRUFLAVREDUCT-RXN)
   no enzyme is linked to this step in the database

Genes (2): pfl, pflB

Identifier: PWY-5493
Synonyms: reductive monocarboxylate cycle
Pathway class: CO2 Fixation
Evidence: computational
